A KEGG organism pathway
Organism: Streptococcus canis (Prokaryotes > Bacteria > Bacilli > Streptococcus)
Projected from a reference pathway through KEGG orthologs, so not all of it need apply to this organism.

Reaction sequence 1
(1) L-Serine <=> O-Acetyl-L-serine. L-Serine + Acetyl-CoA <=> O-Acetyl-L-serine + CoA (R00586, EC 2.3.1.30). Catalysed by serine O-acetyltransferase: cysE (NCTC12191_00283).
(2) O-Acetyl-L-serine + Hydrogen sulfide => L-Cysteine. O-Acetyl-L-serine + Hydrogen sulfide <=> L-Cysteine + Acetate (R00897, EC 2.5.1.47). Catalysed by cysteine synthase: cysK (NCTC12191_01126).

Reaction sequence 2 (genes listed for only part of it)
(1) L-Methionine => S-Adenosyl-L-methionine. Orthophosphate + Diphosphate + S-Adenosyl-L-methionine <=> ATP + L-Methionine + H2O (R00177, EC 2.5.1.6). Catalysed by S-adenosylmethionine synthetase: metK_1 (NCTC12191_01328), metK_2 (NCTC12191_02082).
(2) S-Adenosyl-L-methionine => S-Adenosyl-L-homocysteine. Reaction R10404. No gene is listed for this step.
(3) S-Adenosyl-L-homocysteine => S-Ribosyl-L-homocysteine. S-Adenosyl-L-homocysteine + H2O <=> S-Ribosyl-L-homocysteine + Adenine (R00194, EC 3.2.2.9). Catalysed by adenosylhomocysteine nucleosidase: mtnN (NCTC12191_00077).
(4) S-Ribosyl-L-homocysteine => L-Homocysteine. S-Ribosyl-L-homocysteine <=> (S)-4,5-Dihydroxypentane-2,3-dione + L-Homocysteine (R01291, EC 4.4.1.21). Catalysed by S-ribosylhomocysteine lyase: luxS (NCTC12191_01111).
(5) L-Homocysteine => L-Cystathionine. Reaction R10305. No gene is listed for this step.
(6) L-Cystathionine <=> L-Cysteine. Reaction R01001. No gene is listed for this step.

Further reactions
5'-Methylthioadenosine => 5-Methylthio-D-ribose. 5'-Methylthioadenosine + H2O <=> Adenine + 5-Methylthio-D-ribose (R01401, EC 3.2.2.9). Catalysed by adenosylhomocysteine nucleosidase: mtnN.
S-Adenosyl-L-methionine => S-Adenosyl-L-homocysteine. S-Adenosyl-L-methionine + DNA cytosine <=> S-Adenosyl-L-homocysteine + 5-Methylcytosine in DNA (R04858, EC 2.1.1.37). Catalysed by DNA (cytosine-5)-methyltransferase 1: hpaIIM (NCTC12191_01674), hhaIM (NCTC12191_02076).
2-Oxobutanoate <=> (S)-2-Aminobutanoate. (S)-2-Aminobutanoate + 2-Oxoglutarate <=> 2-Oxobutanoate + L-Glutamate (R10991, EC 2.6.1.42). Catalysed by branched-chain amino acid aminotransferase: bcaT (NCTC12191_01506).
Mercaptopyruvate => 3-Mercaptolactate. 3-Mercaptolactate + NAD+ <=> Mercaptopyruvate + NADH + H+ (R03104, EC 1.1.1.27). Catalysed by L-lactate dehydrogenase: ldh (NCTC12191_01567).
L-Serine => Dehydroalanine. L-Serine <=> Dehydroalanine + H2O (R00590, EC 4.3.1.17). Catalysed by L-serine dehydratase: sdhA (NCTC12191_00631), sdhB (NCTC12191_00632).
O-Phospho-L-serine => L-Cysteine. O-Phospho-L-serine + Hydrogen sulfide <=> L-Cysteine + Orthophosphate (R07274, EC 2.5.1.47). Catalysed by cysteine synthase: cysK.
L-Methionine S-oxide => L-Methionine. L-Methionine + Thioredoxin disulfide + H2O <=> L-Methionine S-oxide + Thioredoxin (R02025, EC 1.8.4.14). Catalysed by L-methionine (R)-S-oxide reductase: msrC (NCTC12191_01324).

Name of this pathway: Cysteine and methionine metabolism - Streptococcus canis
KEGG pathway scai00270
Class: Metabolism > Amino acid metabolism

Cysteine and methionine are sulfur-containing amino acids. Cysteine is synthesized from serine through different pathways in different organism groups. In bacteria and plants, cysteine is converted from serine (via acetylserine) by transfer of hydrogen sulfide. In animals, methionine-derived homocysteine is used as sulfur source and its condensation product with serine (cystathionine) is converted to cysteine. Cysteine is metabolized to pyruvate in multiple routes. Methionine is an essential amino acid, which animals cannot synthesize. In bacteria and plants, methionine is synthesized from aspartate. S-Adenosylmethionine (SAM), synthesized from methionine and ATP, is a methyl group donor in many important transfer reactions including DNA methylation for regulation of gene expression. SAM may also be used to regenerate methionine in the methionine salvage pathway.

Modules complete in this genome
Cysteine biosynthesis, serine => cysteine (M00021)
